L-homocysteine biosynthesis in Brugia pahangi

Class: Amino-acid biosynthesis. Proteins placed by automatic annotation (unreviewed entries).

Sub-pathway: L-homocysteine from S-adenosyl-L-homocysteine
Step 1 of 1: adenosylhomocysteinase (EC 3.13.2.1). Genes: BPAG_LOCUS11948 (A0A0N4TTC4)
  S-adenosyl-L-homocysteine + H2O = L-homocysteine + adenosine [RHEA:21708]
